A KEGG organism pathway
Organism: Corynebacterium deserti (Prokaryotes > Bacteria > Actinomycetota > Corynebacterium)
Derived from the reference map by orthology, which does not show that the pathway is active here.

## Reactions
Nitrite => Nitric oxide. Nitric oxide + H2O + Ferricytochrome c <=> Nitrite + Ferrocytochrome c + H+ (R00783, EC 1.7.2.1). Catalysed by nitrite reductase (NO-forming): CDES_13245.
Nitrite => Nitric oxide. Nitric oxide + H2O + Oxidized azurin <=> Nitrite + Reduced azurin + H+ (R00785, EC 1.7.2.1). Catalysed by nitrite reductase (NO-forming): CDES_13245.
Ammonia => L-Glutamine. ATP + L-Glutamate + Ammonia <=> ADP + Orthophosphate + L-Glutamine (R00253, EC 6.3.1.2). Catalysed by glutamine synthetase: glnA1 (CDES_10035), glnA2 (CDES_10105).
L-Glutamate <=> Ammonia. L-Glutamate + NADP+ + H2O <=> 2-Oxoglutarate + Ammonia + NADPH + H+ (R00248, EC 1.4.1.13, 1.4.1.4). Catalysed by glutamate dehydrogenase (NADP+): gdh (CDES_09355); glutamate synthase (NADPH) large chain: gltB (CDES_01065); glutamate synthase (NADPH) small chain: gltD (CDES_01070).
L-Glutamine => L-Glutamate. 2 L-Glutamate + NADP+ <=> L-Glutamine + 2-Oxoglutarate + NADPH + H+ (R00114, EC 1.4.1.13). Catalysed by glutamate synthase (NADPH) large chain: gltB; glutamate synthase (NADPH) small chain: gltD.
CO2 => HCO3-. HCO3- + H+ <=> CO2 + H2O (R10092, EC 4.2.1.1). Catalysed by carbonic anhydrase: mtcA2 (CDES_12105).
2-Nitropropane => Nitrite. Ethylnitronate + Oxygen + Reduced FMN <=> Acetaldehyde + Nitrite + FMN + H2O (R00025, EC 1.13.12.16). Catalysed by nitronate monooxygenase: CDES_04630.

Name of this pathway: Nitrogen metabolism - Corynebacterium deserti
KEGG pathway cdx00910
Class: Metabolism > Energy metabolism

The biological process of the nitrogen cycle is a complex interplay among different microorganisms catalyzing different reactions, where nitrogen is found in various oxidation states ranging from +5 in nitrate to -3 in ammonia. The core nitrogen cycle involves four reduction pathways and two oxidation pathways. Nitrogen fixation is the process of reducing atmospheric molecular nitrogen to ammonia, a biologically useful reduced form incorporated into amino acids and other vital compounds. The ability of fixing atmospheric nitrogen by the nitrogenase enzyme complex is present in restricted prokaryotes (diazotrophs). The other reduction pathways are assimilatory nitrate reduction and dissimilatory nitrate reduction both for conversion to ammonia, and denitrification. Denitrification is a respiration in which nitrate or nitrite is reduced as a terminal electron acceptor under low oxygen or anoxic conditions, producing gaseous nitrogen compounds (N2, NO and N2O) to the atmosphere. The two oxidation pathways are nitrification and anaerobic ammonium oxidation (anammox). Nitrification is the oxidation of ammonia (NH3) with oxygen into nitrite followed by the oxidation of nitrite into nitrate. The first step is performed by ammonia-oxidizing microorganisms (e.g., Nitrosomonas and Nitrosococcus) and the second step by nitrite-oxidizing microorganisms (e.g., Nitrobacter). Anammox is a biochemical process of oxidizing ammonium (NH4+) into dinitrogen gas (N2) using nitrite as an electron acceptor. It occurs in the anammoxosome, a membrane bound compartment inside the cytoplasm, of anammox bacteria (e.g., Planctomycetes).
